# Chromatin organisation > nucleosome remodeling > other chromatin remodeling activities > Rad5/16-like group > chromatin remodeling factor (Rad5-like)

Organism: Malus domestica
Source: MapMan bin assignment (PLAZA 5.0)

Genes assigned to this bin (1):
- MD17G1098500

Identifier: 12.4.8.3.2
Parent bin: Chromatin organisation > nucleosome remodeling > other chromatin remodeling activities > Rad5/16-like group
